Vitamin B6 metabolism in unclassified Ruminococcus (metagenomic species pangenome msp_0606)
Subsystem of Gut microbiome atlas model msp_0606, a genome-scale metabolic model of unclassified Ruminococcus (metagenomic species pangenome msp_0606). It holds 5 reactions.
The model file names no subsystems; reactions are grouped by the subsystem or pathway that their identifiers have in BiGG, VMH, KEGG or MetaCyc, so a group may be only a fragment of its pathway.

1. ATP:pyridoxal 5'-phosphotransferase, EC 2.7.1.35
   ATP + Pyridoxal → ADP + Pyridoxal phosphate  (cytosol)

2. ATP:pyridoxal 5'-phosphotransferase, EC 2.7.1.35
   ATP + Pyridoxol → ADP + Pyridoxine phosphate  (cytosol)

3. ATP:pyridoxal 5'-phosphotransferase, EC 2.7.1.35
   ATP + PM → ADP + Pyridoxamine phosphate  (cytosol)

4. O-Phospho-4-hydroxy-L-threonine:2-oxoglutarate aminotransferase, EC 2.6.1.52
   2-Oxoglutarate + 4-(Phosphonooxy)-threonine ⇌ L-Glutamate + 2-Oxo-3-hydroxy-4-phosphobutanoate  (cytosol)

5. O-Phospho-4-hydroxy-L-threonine phospho-lyase (adding water), EC 4.2.3.1
   H2O + 4-(Phosphonooxy)-threonine → Phosphate + H+ + 4-Hydroxy-L-threonine  (cytosol)